Cadps
Organism: Mus musculus (translated from human by orthology)
Evidence: text mining, prediction, high-throughput screens or automatic expansion of pathway diagrams; not curated as such by hand
Identifier: Q80TJ1
Protein name: Calcium-dependent secretion activator 1

Text-mined or predicted regulation:
- Transcription factors without a cited paper, each regulates transcription of Cadps: Ahr, Arnt, Etv6, Lef1, Mafb, Mafk, Ncoa1, Ncoa2, Ncoa3, Nfkb1, Nme2, Pdx1, Pou4f2, Relb, Smad3, Sox2, Zfp273, Zfp457, Zfp58, Zfp595, Zfp708, Zfp738, Zfp85, Znf143, Znf728 [ReMap, DoRothEA confidence D]; Cebpa, Esr1, Foxa1, Gata3, Hnf4a, Prdm14, Stat1, Tfap2c [PAZAR, DoRothEA confidence D]; Ctcf, Mitf [PAZAR, ReMap, DoRothEA confidence B]; Nanog, Pou5f1 [HOCOMOCO, ReMap, DoRothEA confidence C]